Organism: Anabaenopsis circularis NIES-21. Proteins placed by automatic annotation (unreviewed entries).

Other members. Genes: NIES21_16220 (A0A1Z4GE56), NIES21_41030 (A0A1Z4GL99)

Pathway: trehalose biosynthesis (glycan biosynthesis) in Anabaenopsis circularis NIES-21.
